1,4-dihydroxy-2-naphthoate biosynthesis in Paenilisteria riparia FSL S10-1204

Class: Quinol/quinone metabolism. Proteins placed by automatic annotation (unreviewed entries).

Sub-pathway: 1,4-dihydroxy-2-naphthoate from chorismate
Step 2 of 7: 2-succinyl-5-enolpyruvyl-6-hydroxy-3-cyclohexene-1-carboxylic-acid synthase (EC 2.2.1.9). Genes: menD (PRIP_13124, W7D6P1)
  isochorismate + 2-oxoglutarate + H(+) = 5-enolpyruvoyl-6-hydroxy-2-succinyl-cyclohex-3-ene-1-carboxylate + CO2 [RHEA:25593]
Step 3 of 7: 2-succinyl-6-hydroxy-2,4-cyclohexadiene-1-carboxylate synthase (EC 4.2.99.20). Genes: menH (PRIP_13119, W7D3D6)
  5-enolpyruvoyl-6-hydroxy-2-succinyl-cyclohex-3-ene-1-carboxylate = (1R,6R)-6-hydroxy-2-succinyl-cyclohexa-2,4-diene-1-carboxylate + pyruvate [RHEA:25597]
Step 4 of 7: o-succinylbenzoate synthase (EC 4.2.1.113). Genes: menC (PRIP_04363, W7D9W4)
  (1R,6R)-6-hydroxy-2-succinyl-cyclohexa-2,4-diene-1-carboxylate = 2-succinylbenzoate + H2O [RHEA:10196]
Step 6 of 7: 1,4-dihydroxy-2-naphthoyl-CoA synthase (EC 4.1.3.36). Genes: menB (PRIP_13114, W7CUY9)
  2-succinylbenzoyl-CoA + H(+) = 1,4-dihydroxy-2-naphthoyl-CoA + H2O [RHEA:26562]
